L-threonine degradation via oxydo-reductase pathway in Parvularcula mediterranea

Class: Amino-acid degradation. Proteins placed by automatic annotation (unreviewed entries).

Sub-pathway: glycine from L-threonine
Step 2 of 2: glycine C-acetyltransferase (EC 2.3.1.29). Genes: kbl (HK107_09035, A0A7Y3W5M1)
  glycine + acetyl-CoA = (2S)-2-amino-3-oxobutanoate + CoA [RHEA:20736]
